Ascorbate and aldarate metabolism - Cellulosimicrobium cellulans
KEGG pathway cceu00053
Organism: Cellulosimicrobium cellulans (Prokaryotes > Bacteria > Actinomycetota > Cellulosimicrobium)
Projected from a reference pathway through KEGG orthologs, so not all of it need apply to this organism.
Class: Metabolism > Carbohydrate metabolism

[Reactions]
- UDP-glucose => UDP-glucuronate. UDP-glucose + H2O + 2 NAD+ <=> UDP-glucuronate + 2 NADH + 2 H+ (R00286, EC 1.1.1.22). Catalysed by UDPglucose 6-dehydrogenase: CBR64_03220, CBR64_03670, CBR64_17895.
- L-Ribulose 5-phosphate <=> D-Xylulose 5-phosphate (R05850, EC 5.1.3.4). Catalysed by L-ribulose-5-phosphate 4-epimerase: CBR64_12815.
- L-Galactose => L-Galactono-1,4-lactone. L-Galactose + NAD+ <=> L-Galactono-1,4-lactone + NADH + H+ (R07675, EC 1.1.1.122). Catalysed by D-threo-aldose 1-dehydrogenase: CBR64_09180.
- D-Glucuronolactone <=> D-Glucarate. D-Glucuronolactone + NAD+ + 2 H2O <=> D-Glucarate + NADH + H+ (R02957, EC 1.2.1.3). Catalysed by aldehyde dehydrogenase (NAD+): CBR64_15200.
- 2,5-Dioxopentanoate <=> 2-Oxoglutarate. 2,5-Dioxopentanoate + NADP+ + H2O <=> 2-Oxoglutarate + NADPH + H+ (R00264, EC 1.2.1.3). Catalysed by aldehyde dehydrogenase (NAD+): CBR64_15200.
